Heparin biosynthesis in Sula dactylatra

Class: Glycan metabolism. Proteins placed by automatic annotation (unreviewed entries).

Member: heparosan-N-sulfate-glucuronate 5-epimerase (EC 5.1.3.17). Genes: Glce (SULDAC_R00813, A0A851AND0)
  [heparosan-N-sulfate](n) = [heparan-N-sulfate](n) [RHEA:20197]
Member: [heparan sulfate]-glucosamine N-sulfotransferase (EC 2.8.2.8). Genes: Ndst1 (SULDAC_R00099, A0A851ALH3)
  alpha-D-glucosaminyl-[heparan sulfate](n) + 3'-phosphoadenylyl sulfate = N-sulfo-alpha-D-glucosaminyl-[heparan sulfate](n) + adenosine 3',5'-bisphosphate + 2 H(+) [RHEA:21980]
Other members. Genes: Ndst4 (SULDAC_R00575, A0A851ACW0), Ndst2 (SULDAC_R08572, A0A851AJ67)
